A KEGG organism pathway
Organism: Halohasta litchfieldiae (Prokaryotes > Archaea > Methanobacteriota > Halohasta)
Derived from the reference map by orthology, which does not show that the pathway is active here.
Only part of this genome's gene assignments is listed here.

Reaction sequence 1
1) 5-(2-Hydroxyethyl)-4-methylthiazole => 4-Methyl-5-(2-phosphooxyethyl)thiazole. ATP + 5-(2-Hydroxyethyl)-4-methylthiazole <=> ADP + 4-Methyl-5-(2-phosphooxyethyl)thiazole (R04448, EC 2.7.1.50). Catalysed by hydroxyethylthiazole kinase: halTADL_0472.
2) New starting compound: 4-Amino-5-hydroxymethyl-2-methylpyrimidine => 4-Amino-2-methyl-5-(phosphooxymethyl)pyrimidine. ATP + 4-Amino-5-hydroxymethyl-2-methylpyrimidine <=> ADP + 4-Amino-2-methyl-5-(phosphooxymethyl)pyrimidine (R03471, EC 2.7.1.49). Catalysed by hydroxymethylpyrimidine kinase / phosphomethylpyrimidine kinase / thiamine-phosphate diphosphorylase: halTADL_2323.
3) 4-Amino-2-methyl-5-(phosphooxymethyl)pyrimidine => 4-Amino-5-hydroxymethyl-2-methylpyrimidine diphosphate. ATP + 4-Amino-2-methyl-5-(phosphooxymethyl)pyrimidine <=> ADP + 4-Amino-5-hydroxymethyl-2-methylpyrimidine diphosphate (R04509, EC 2.7.4.7). Catalysed by hydroxymethylpyrimidine kinase / phosphomethylpyrimidine kinase / thiamine-phosphate diphosphorylase: halTADL_2323.
4) 4-Amino-5-hydroxymethyl-2-methylpyrimidine diphosphate + 4-Methyl-5-(2-phosphooxyethyl)thiazole => Thiamin monophosphate. 4-Amino-5-hydroxymethyl-2-methylpyrimidine diphosphate + 4-Methyl-5-(2-phosphooxyethyl)thiazole <=> Diphosphate + Thiamin monophosphate (R03223, EC 2.5.1.3). Catalysed by thiamine-phosphate pyrophosphorylase: halTADL_0473; hydroxymethylpyrimidine kinase / phosphomethylpyrimidine kinase / thiamine-phosphate diphosphorylase: halTADL_2323.

Reaction sequence 2 (genes listed for only part of it)
1) Glycine + NAD+ => ADP-5-ethyl-4-methylthiazole-2-carboxylate. NAD+ + Glycine + Hydrogen sulfide <=> Nicotinamide + ADP-5-ethyl-4-methylthiazole-2-carboxylate + 3 H2O (R12026, EC 2.4.2.59). Catalysed by sulfide-dependent adenosine diphosphate thiazole synthase: halTADL_1093.
2) ADP-5-ethyl-4-methylthiazole-2-carboxylate => 2-(2-Carboxy-4-methylthiazol-5-yl)ethyl phosphate. Reaction R10711.
3) New starting compound: Aminoimidazole ribotide => 4-Amino-2-methyl-5-(phosphooxymethyl)pyrimidine. Reaction R03472.
4) 4-Amino-2-methyl-5-(phosphooxymethyl)pyrimidine => 4-Amino-5-hydroxymethyl-2-methylpyrimidine diphosphate. Reaction R04509 (halTADL_2323), as in step 3 of reaction sequence 1.
5) 4-Amino-5-hydroxymethyl-2-methylpyrimidine diphosphate + 2-(2-Carboxy-4-methylthiazol-5-yl)ethyl phosphate => Thiamin monophosphate. 4-Amino-5-hydroxymethyl-2-methylpyrimidine diphosphate + 2-(2-Carboxy-4-methylthiazol-5-yl)ethyl phosphate <=> Thiamin monophosphate + Diphosphate + CO2 (R10712, EC 2.5.1.3). Catalysed by thiamine-phosphate pyrophosphorylase: halTADL_0473; hydroxymethylpyrimidine kinase / phosphomethylpyrimidine kinase / thiamine-phosphate diphosphorylase: halTADL_2323.
6) Thiamin monophosphate => Thiamin diphosphate. ATP + Thiamin monophosphate <=> ADP + Thiamin diphosphate (R00617, EC 2.7.4.16). Catalysed by thiamine-monophosphate kinase: halTADL_1151.

Further reactions
* Thiamin diphosphate => Thiamin triphosphate. Thiamin diphosphate + ADP <=> Thiamin triphosphate + AMP (R11319, EC 2.7.4.3). Catalysed by adenylate kinase: halTADL_2929.
* Thiamine => 4-Amino-5-hydroxymethyl-2-methylpyrimidine + 5-(2-Hydroxyethyl)-4-methylthiazole. Thiamine + H2O <=> 4-Amino-5-hydroxymethyl-2-methylpyrimidine + 5-(2-Hydroxyethyl)-4-methylthiazole + H+ (R02133, EC 3.5.99.2). Catalysed by thiaminase (transcriptional activator TenA): halTADL_0737, halTADL_0738.
* 4-Amino-5-aminomethyl-2-methylpyrimidine => 4-Amino-5-hydroxymethyl-2-methylpyrimidine. 4-Amino-5-aminomethyl-2-methylpyrimidine + H2O <=> 4-Amino-5-hydroxymethyl-2-methylpyrimidine + Ammonia (R09993, EC 3.5.99.2). Catalysed by thiaminase (transcriptional activator TenA): halTADL_0737, halTADL_0738.

Name of this pathway: Thiamine metabolism - Halohasta litchfieldiae
KEGG pathway hae00730
Class: Metabolism > Metabolism of cofactors and vitamins

Modules complete in this genome
* Thiamine salvage pathway, HMP/HET => TMP (M00899)
